Cellular respiration > oxidative phosphorylation > ATP synthase complex > assembly > chaperone (ATP12)
Panicum hallii, MapMan bin assignment (PLAZA 5.0)

Identifier: 2.4.6.3.3
Parent bin: Cellular respiration > oxidative phosphorylation > ATP synthase complex > assembly

Genes assigned to this bin (1):
- Pahal.2G467100
